Lce1k
Organism: Mus musculus (translated from human by orthology)
Evidence: text mining, prediction, high-throughput screens or automatic expansion of pathway diagrams; not curated as such by hand
Identifier: J3QP15

Text-mined or predicted regulation:
- Transcription factors without a cited paper, each regulates transcription of Lce1k: Ctcf, Stat1 [PAZAR, DoRothEA confidence D]; Ep300 [ENCODE-distal]